Tricarboxylic acid cycle in Vagococcus coleopterorum

Class: Carbohydrate metabolism. Proteins placed by automatic annotation (unreviewed entries).

Sub-pathway: (S)-malate from fumarate
Step 1 of 1: fumarate hydratase (EC 4.2.1.2). Genes: fumC (G7081_03280, A0A6G8AML0)
  (S)-malate = fumarate + H2O [RHEA:12460]
